Tetrahydrofolate interconversion in Periweissella cryptocerci

Class: One-carbon metabolism. Proteins placed by automatic annotation (unreviewed entries).

Member: glycine hydroxymethyltransferase (EC 2.1.2.1). Genes: glyA (EQG49_09740, A0A4P6YVB0)
  (6R)-5,10-methylene-5,6,7,8-tetrahydrofolate + glycine + H2O = (6S)-5,6,7,8-tetrahydrofolate + L-serine [RHEA:15481]
Member: formate--tetrahydrofolate ligase (EC 6.3.4.3). Genes: fhs (EQG49_02955, A0A4P6YS70)
  (6S)-5,6,7,8-tetrahydrofolate + formate + ATP = (6R)-10-formyltetrahydrofolate + ADP + phosphate [RHEA:20221]
Member: methenyltetrahydrofolate cyclohydrolase (EC 3.5.4.9); methylenetetrahydrofolate dehydrogenase (NADP(+)) (EC 1.5.1.5). Genes: folD (EQG49_09910, A0A4P6YVF6)
  (6R)-5,10-methenyltetrahydrofolate + H2O = (6R)-10-formyltetrahydrofolate + H(+) [RHEA:23700]
  (6R)-5,10-methylene-5,6,7,8-tetrahydrofolate + NADP(+) = (6R)-5,10-methenyltetrahydrofolate + NADPH [RHEA:22812]
